Organism: Dyadobacter frigoris. Proteins placed by automatic annotation (unreviewed entries).

Sub-pathway: CO(2) and NH(3) from urea (urease route)
Step 1 of 1: urease (EC 3.5.1.5). Genes: ureC (FDK13_23355, A0A4U6CY84), ureB (FDK13_23350, A0A4U6CZG3), ureA (FDK13_23345, A0A4U6D5J9)
  urea + 2 H2O + H(+) = hydrogencarbonate + 2 NH4(+) [RHEA:20557]

Pathway: urea degradation (nitrogen metabolism) in Dyadobacter frigoris.
